Chromatin organisation > DNA methylation > RNA-directed DNA methylation (RdDM) pathway > ribonuclease (RTL2)
Calamus simplicifolius, MapMan bin assignment (PLAZA 5.0)

Identifier: 12.5.1.12
Parent bin: Chromatin organisation > DNA methylation > RNA-directed DNA methylation (RdDM) pathway

Genes assigned to this bin (1):
- CALSI_Maker00026321
